# Fluorobenzoate degradation - Actinoplanes oblitus
KEGG pathway aou00364
Organism: Actinoplanes oblitus (Prokaryotes > Bacteria > Actinomycetota > Actinoplanes)
The steps and any description are KEGG's general ones. This genome's genes are matched to them by orthology.
Only part of this genome's gene assignments is listed here.
Class: Metabolism > Xenobiotics biodegradation and metabolism

[Reactions]
* 5-Fluoromuconolactone => 2-Maleylacetate. 5-Fluoromuconolactone + H2O <=> 2-Maleylacetate + Hydrofluoric acid (R08120, EC 3.1.1.45). Catalysed by carboxymethylenebutenolidase: ACTOB_004613, ACTOB_008505.
* 4-Fluoromuconolactone => 2-Maleylacetate. 4-Fluoromuconolactone + H2O <=> 2-Maleylacetate + Hydrofluoric acid (R08121, EC 3.1.1.45). Catalysed by carboxymethylenebutenolidase: ACTOB_004613, ACTOB_008505.
